Pantothenate and CoA biosynthesis in unclassified Roseburia (metagenomic species pangenome msp_0805)
Subsystem of Gut microbiome atlas model msp_0805, a genome-scale metabolic model of unclassified Roseburia (metagenomic species pangenome msp_0805). It holds 9 reactions.
The model file names no subsystems; reactions are grouped by the subsystem or pathway that their identifiers have in BiGG, VMH, KEGG or MetaCyc, so a group may be only a fragment of its pathway.

- 2 Pyruvate + H+ => CO2 + ALCTT in the cytosol. 2-Acetolactate pyruvate-lyase (carboxylating) (EC 2.2.1.6, 4.1.3.18), no gene assigned.
- ATP + Pantetheine => ADP + Phosphopantetheine in the cytosol. ATP:pantothenate 4'-phosphotransferase (EC 2.7.1.33, 2.7.1.34), no gene assigned.
- ATP + Phosphopantetheine <=> PPi + Dephospho-CoA in the cytosol. ATP:pantetheine-4'-phosphate adenylyltransferase (EC 2.7.7.3), no gene assigned.
- ATP + Dephospho-CoA => ADP + CoA in the cytosol. ATP:dephospho-CoA 3'-phosphotransferase (EC 2.7.1.24), no gene assigned.
- ATP + N-Pantothenoylcysteine <=> ADP + (R)-4'-Phosphopantothenoyl-L-cysteine in the cytosol. ATP:pantothenate 4'-phosphotransferase (EC 2.7.1.33), no gene assigned.
- H+ + (R)-4'-Phosphopantothenoyl-L-cysteine => CO2 + Phosphopantetheine in the cytosol. N-[(R)-4'-Phosphopantothenoyl]-L-cysteine carboxy-lyase (EC 4.1.1.36), no gene assigned.
- CoA + apo-ACP => Adenosine 3-5-bisphosphate + ACP in the cytosol. CoA:apo-[acyl-carrier-protein] pantetheinephosphotransferase (EC 2.7.8.7), no gene assigned.
- ATP + PAN => ADP + 4-phosphopantothenate in the cytosol. ATP:pantothenate 4'-phosphotransferase (EC 2.7.1.33), no gene assigned.
- CTP + L-Cysteine + 4-phosphopantothenate => PPi + CMP + (R)-4'-Phosphopantothenoyl-L-cysteine in the cytosol. phosphopantothenate-cysteine ligase (EC 6.3.2.5), no gene assigned.